One subsystem of EMBL GEMs Sporomusa sphaeroides DSM 2875, a genome-scale metabolic model of Sporomusa sphaeroides DSM 2875: 110 reactions and 14 genes.
The model file names no subsystems; reactions are grouped by the subsystem or pathway that their identifiers have in BiGG, VMH, KEGG or MetaCyc, so a group may be only a fragment of its pathway.

- Dodecanoyl-ACP (n-C12:0ACP) + H+ + Phosphate → Acyl carrier protein + Dodecanoly-phosphate (n-C12:0) in the cytosol. Acyl-(acyl carrier protein):phosphate acyltransferase (C12:0), encoded by plsX [WP_075754957_1].
- Dodecanoly-phosphate (n-C12:0) + Glycerol 3-phosphate → 1-dodecanoyl-sn-glycerol 3-phosphate + H+ + Phosphate in the cytosol. Acyl-phosphate:glycerol-3-phosphate acyltransferase (C12:0), encoded by plsY [WP_075755397_1].
- 1-dodecanoyl-sn-glycerol 3-phosphate + Dodecanoyl-ACP (n-C12:0ACP) → Acyl carrier protein + 1,2-didodecanoyl-sn-glycerol 3-phosphate in the cytosol. 1-tetradecanoyl-sn-glycerol 3-phosphate O-acyltransferase (n-C12:0) (EC 2.3.1.51), no gene assigned.
- CTP + H+ + 1,2-didodecanoyl-sn-glycerol 3-phosphate → CDP-1,2-didodecanoylglycerol + Diphosphate in the cytosol. CDP-diacylglycerol synthetase (n-C12:0) (EC 2.7.7.41), encoded by SPSPH_RS08800 [WP_075755148_1] or WP_075756027.1.
- CDP-1,2-didodecanoylglycerol + Glycerol 3-phosphate → CMP + H+ + Phosphatidylglycerophosphate (didodecanoyl, n-C12:0) in the cytosol. Phosphatidylglycerol synthase (n-C12:0) (EC 2.7.8.5), no gene assigned.
- H2O + Phosphatidylglycerophosphate (didodecanoyl, n-C12:0) → Phosphatidylglycerol (didodecanoyl, n-C12:0) + Phosphate in the cytosol. Phosphatidylglycerol phosphate phosphatase (n-C14:0) (EC 3.1.3.27), no gene assigned.
- CDP-1,2-didodecanoylglycerol + L-Serine → CMP + H+ + Phosphatidylserine (didodecanoyl, n-C12:0) in the cytosol. Phosphatidylserine syntase (n-C12:0) (EC 2.7.8.8), encoded by pssA [WP_075755643_1].
- H+ + Phosphatidylserine (didodecanoyl, n-C12:0) → CO2 + Phosphatidylethanolamine (didodecanoyl, n-C12:0) in the cytosol. Phosphatidylserine decarboxylase (n-C12:0) (EC 4.1.1.65), encoded by SPSPH_RS10600 [WP_075755644_1].
- H+ + Myristoyl-ACP (n-C14:0ACP) + Phosphate → Acyl carrier protein + Tetradecanoyl-phosphate (n-C14:0) in the cytosol. Acyl-(acyl carrier protein):phosphate acyltransferase (C14:0), encoded by plsX [WP_075754957_1].
- Glycerol 3-phosphate + Tetradecanoyl-phosphate (n-C14:0) → 1-tetradecanoyl-sn-glycerol 3-phosphate + H+ + Phosphate in the cytosol. Acyl-phosphate:glycerol-3-phosphate acyltransferase (C14:0), encoded by plsY [WP_075755397_1].
- 1-tetradecanoyl-sn-glycerol 3-phosphate + Myristoyl-ACP (n-C14:0ACP) → Acyl carrier protein + 1,2-ditetradecanoyl-sn-glycerol 3-phosphate in the cytosol. 1-tetradecanoyl-sn-glycerol 3-phosphate O-acyltransferase (n-C14:0) (EC 2.3.1.51), no gene assigned.
- CTP + H+ + 1,2-ditetradecanoyl-sn-glycerol 3-phosphate → CDP-1,2-ditetradecanoylglycerol + Diphosphate in the cytosol. CDP-diacylglycerol synthetase (n-C14:0) (EC 2.7.7.41), encoded by SPSPH_RS08800 [WP_075755148_1] or WP_075756027.1.
- CDP-1,2-ditetradecanoylglycerol + Glycerol 3-phosphate → CMP + H+ + Phosphatidylglycerophosphate (ditetradecanoyl, n-C14:0) in the cytosol. Phosphatidylglycerol synthase (n-C14:0), no gene assigned.
- H2O + Phosphatidylglycerophosphate (ditetradecanoyl, n-C14:0) → Phosphatidylglycerol (ditetradecanoyl, n-C14:0) + Phosphate in the cytosol. Phosphatidylglycerol phosphate phosphatase (n-C14:0), no gene assigned.
- CDP-1,2-ditetradecanoylglycerol + L-Serine → CMP + H+ + Phosphatidylserine (ditetradecanoyl, n-C14:0) in the cytosol. Phosphatidylserine syntase (n-C14:0), encoded by pssA [WP_075755643_1].
- H+ + Phosphatidylserine (ditetradecanoyl, n-C14:0) → CO2 + Phosphatidylethanolamine (ditetradecanoyl, n-C14:0) in the cytosol. Phosphatidylserine decarboxylase (n-C14:0), encoded by SPSPH_RS10600 [WP_075755644_1].
- H+ + Phosphate + Cis-tetradec-7-enoyl-[acyl-carrier protein] (n-C14:1) → Acyl carrier protein + Tetradecanoyl-phosphate (n-C14:1) in the cytosol. Acyl-(acyl carrier protein):phosphate acyltransferase (C14:1), encoded by plsX [WP_075754957_1].
- Glycerol 3-phosphate + Tetradecanoyl-phosphate (n-C14:1) → 1-tetradec-7-enoyl-sn-glycerol 3-phosphate + H+ + Phosphate in the cytosol. Acyl-phosphate:glycerol-3-phosphate acyltransferase (C14:1), encoded by plsY [WP_075755397_1].
- 1-tetradec-7-enoyl-sn-glycerol 3-phosphate + Cis-tetradec-7-enoyl-[acyl-carrier protein] (n-C14:1) → Acyl carrier protein + 1,2-ditetradec-7-enoyl-sn-glycerol 3-phosphate in the cytosol. 1-tetradec-7-enoyl-sn-glycerol 3-phosphate O-acyltransferase (n-C14:1) (EC 2.3.1.51), no gene assigned.
- CTP + H+ + 1,2-ditetradec-7-enoyl-sn-glycerol 3-phosphate → CDP-1,2-ditetradec-7-enoylglycerol + Diphosphate in the cytosol. CDP-diacylglycerol synthetase (n-C14:1) (EC 2.7.7.41), encoded by WP_075756027.1.
- CDP-1,2-ditetradec-7-enoylglycerol + Glycerol 3-phosphate → CMP + H+ + Phosphatidylglycerophosphate (ditetradec-7-enoyl, n-C14:1) in the cytosol. Phosphatidylglycerol synthase (n-C14:1), no gene assigned.
- H2O + Phosphatidylglycerophosphate (ditetradec-7-enoyl, n-C14:1) → Phosphatidylglycerol (ditetradec-7-enoyl, n-C14:1) + Phosphate in the cytosol. Phosphatidylglycerol phosphate phosphatase (n-C14:1), no gene assigned.
- CDP-1,2-ditetradec-7-enoylglycerol + L-Serine → CMP + H+ + Phosphatidylserine (ditetradec-7-enoyl, n-C14:1) in the cytosol. Phosphatidylserine syntase (n-C14:1), encoded by pssA [WP_075755643_1].
- H+ + Phosphatidylserine (ditetradec-7-enoyl, n-C14:1) → CO2 + Phosphatidylethanolamine (ditetradec-7-enoyl, n-C14:1) in the cytosol. Phosphatidylserine decarboxylase (n-C14:1), encoded by SPSPH_RS10600 [WP_075755644_1].
- H+ + Palmitoyl-ACP (n-C16:0ACP) + Phosphate → Acyl carrier protein + Hexadecanoyl-phosphate (n-C16:0) in the cytosol. Acyl-(acyl carrier protein):phosphate acyltransferase (C16:0), encoded by plsX [WP_075754957_1].
- Glycerol 3-phosphate + Hexadecanoyl-phosphate (n-C16:0) → 1-hexadecanoyl-sn-glycerol 3-phosphate + H+ + Phosphate in the cytosol. Acyl-phosphate:glycerol-3-phosphate acyltransferase (C16:0), encoded by plsY [WP_075755397_1].
- 1-hexadecanoyl-sn-glycerol 3-phosphate + Palmitoyl-ACP (n-C16:0ACP) → Acyl carrier protein + 1,2-dihexadecanoyl-sn-glycerol 3-phosphate in the cytosol. 1-hexadecanoyl-sn-glycerol 3-phosphate O-acyltransferase (n-C16:0) (EC 2.3.1.51), encoded by SPSPH_RS09360 [WP_075755377_1].
- CTP + H+ + 1,2-dihexadecanoyl-sn-glycerol 3-phosphate → CDP-1,2-dihexadecanoylglycerol + Diphosphate in the cytosol. CDP-diacylglycerol synthetase (n-C16:0) (EC 2.7.7.41), encoded by SPSPH_RS08800 [WP_075755148_1] or WP_075756027.1.
- CDP-1,2-dihexadecanoylglycerol + Glycerol 3-phosphate → CMP + H+ + Phosphatidylglycerophosphate (dihexadecanoyl, n-C16:0) in the cytosol. Phosphatidylglycerol synthase (n-C16:0) (EC 2.7.8.5), no gene assigned.
- H2O + Phosphatidylglycerophosphate (dihexadecanoyl, n-C16:0) → Phosphatidylglycerol (dihexadecanoyl, n-C16:0) + Phosphate in the cytosol. Phosphatidylglycerol phosphate phosphatase (n-C16:0) (EC 3.1.3.27), no gene assigned.
- CDP-1,2-dihexadecanoylglycerol + L-Serine → CMP + H+ + Phosphatidylserine (dihexadecanoyl, n-C16:0) in the cytosol. Phosphatidylserine syntase (n-C16:0) (EC 2.7.8.8), encoded by pssA [WP_075755643_1].
- H+ + Phosphatidylserine (dihexadecanoyl, n-C16:0) → CO2 + Phosphatidylethanolamine (dihexadecanoyl, n-C16:0) in the cytosol. Phosphatidylserine decarboxylase (n-C16:0) (EC 4.1.1.65), encoded by SPSPH_RS10600 [WP_075755644_1].
- H2O + 1,2-dihexadecanoyl-sn-glycerol 3-phosphate → 1,2-Diacyl-sn-glycerol (dihexadecanoyl, n-C16:0) + Phosphate in the cytosol. Phosphatidate phosphatase (n-C16:0) (EC 3.1.3.4), no gene assigned.
- 1,2-Diacyl-sn-glycerol (dihexadecanoyl, n-C16:0) + ATP → ADP + H+ + 1,2-dihexadecanoyl-sn-glycerol 3-phosphate in the cytosol. Diacylglycerol kinase (n-C16:0) (EC 2.7.1.107), encoded by SPSPH_RS09660 [WP_075755479_1].
- H+ + Cis-hexadec-9-enoyl-[acyl-carrier protein] (n-C16:1) + Phosphate → Acyl carrier protein + Hexadecanoyl-phosphate (n-C16:1) in the cytosol. Acyl-(acyl carrier protein):phosphate acyltransferase (C16:1), encoded by plsX [WP_075754957_1].
- Glycerol 3-phosphate + Hexadecanoyl-phosphate (n-C16:1) → 1-hexadec-9-enoyl-sn-glycerol 3-phosphate + H+ + Phosphate in the cytosol. Acyl-phosphate:glycerol-3-phosphate acyltransferase (C16:1), encoded by plsY [WP_075755397_1].
- 1-hexadec-9-enoyl-sn-glycerol 3-phosphate + Cis-hexadec-9-enoyl-[acyl-carrier protein] (n-C16:1) → Acyl carrier protein + 1,2-dihexadec-9-enoyl-sn-glycerol 3-phosphate in the cytosol. 1-hexadec-7-enoyl-sn-glycerol 3-phosphate O-acyltransferase (n-C16:1) (EC 2.3.1.51), encoded by SPSPH_RS09360 [WP_075755377_1].
- CTP + H+ + 1,2-dihexadec-9-enoyl-sn-glycerol 3-phosphate → CDP-1,2-dihexadec-9-enoylglycerol + Diphosphate in the cytosol. CDP-diacylglycerol synthetase (n-C16:1) (EC 2.7.7.41), encoded by SPSPH_RS08800 [WP_075755148_1] or WP_075756027.1.
- CDP-1,2-dihexadec-9-enoylglycerol + Glycerol 3-phosphate → CMP + H+ + Phosphatidylglycerophosphate (dihexadec-9-enoyl, n-C16:1) in the cytosol. Phosphatidylglycerol synthase (n-C16:1) (EC 2.7.8.5), no gene assigned.
- H2O + Phosphatidylglycerophosphate (dihexadec-9-enoyl, n-C16:1) → Phosphatidylglycerol (dihexadec-9-enoyl, n-C16:1) + Phosphate in the cytosol. Phosphatidylglycerol phosphate phosphatase (n-C16:1) (EC 3.1.3.27), no gene assigned.
- CDP-1,2-dihexadec-9-enoylglycerol + L-Serine → CMP + H+ + Phosphatidylserine (dihexadec-9-enoyl, n-C16:1) in the cytosol. Phosphatidylserine syntase (n-C16:1) (EC 2.7.8.8), encoded by pssA [WP_075755643_1].
- H+ + Phosphatidylserine (dihexadec-9-enoyl, n-C16:1) → CO2 + Phosphatidylethanolamine (dihexadec-9enoyl, n-C16:1) in the cytosol. Phosphatidylserine decarboxylase (n-C16:1) (EC 4.1.1.65), encoded by SPSPH_RS10600 [WP_075755644_1].
- H+ + Octadecanoyl-ACP (n-C18:0ACP) + Phosphate → Acyl carrier protein + Octadecanoyl-phosphate (n-C18:0) in the cytosol. Acyl-(acyl carrier protein):phosphate acyltransferase (C18:0), encoded by plsX [WP_075754957_1].
- Glycerol 3-phosphate + Octadecanoyl-phosphate (n-C18:0) → 1-octadecanoyl-sn-glycerol 3-phosphate + H+ + Phosphate in the cytosol. Acyl-phosphate:glycerol-3-phosphate acyltransferase (C18:0), encoded by plsY [WP_075755397_1].
- 1-octadecanoyl-sn-glycerol 3-phosphate + Octadecanoyl-ACP (n-C18:0ACP) → Acyl carrier protein + 1,2-dioctadecanoyl-sn-glycerol 3-phosphate in the cytosol. 1-octadecanoyl-sn-glycerol 3-phosphate O-acyltransferase (n-C18:0) (EC 2.3.1.51), encoded by SPSPH_RS09360 [WP_075755377_1].
- CTP + H+ + 1,2-dioctadecanoyl-sn-glycerol 3-phosphate → CDP-1,2-dioctadecanoylglycerol + Diphosphate in the cytosol. CDP-diacylglycerol synthetase (n-C18:0) (EC 2.7.7.41), encoded by SPSPH_RS08800 [WP_075755148_1] or WP_075756027.1.
- CDP-1,2-dioctadecanoylglycerol + Glycerol 3-phosphate → CMP + H+ + Phosphatidylglycerophosphate (dioctadecanoyl, n-C18:0) in the cytosol. Phosphatidylglycerol synthase (n-C18:0) (EC 2.7.8.5), no gene assigned.
- H2O + Phosphatidylglycerophosphate (dioctadecanoyl, n-C18:0) → Phosphatidylglycerol (dioctadecanoyl, n-C18:0) + Phosphate in the cytosol. Phosphatidylglycerol phosphate phosphatase (n-C18:0) (EC 3.1.3.27), no gene assigned.
- CDP-1,2-dioctadecanoylglycerol + L-Serine → CMP + H+ + Phosphatidylserine (dioctadecanoyl, n-C18:0) in the cytosol. Phosphatidylserine syntase (n-C18:0) (EC 2.7.8.8), encoded by pssA [WP_075755643_1].
- H+ + Phosphatidylserine (dioctadecanoyl, n-C18:0) → CO2 + Phosphatidylethanolamine (dioctadecanoyl, n-C18:0) in the cytosol. Phosphatidylserine decarboxylase (n-C18:0) (EC 4.1.1.65), encoded by SPSPH_RS10600 [WP_075755644_1].
- H+ + Cis-octadec-11-enoyl-[acyl-carrier protein] (n-C18:1) + Phosphate → Acyl carrier protein + Octadecanoyl-phosphate (n-C18:1) in the cytosol. Acyl-(acyl carrier protein):phosphate acyltransferase (C18:1), encoded by plsX [WP_075754957_1].
- Glycerol 3-phosphate + Octadecanoyl-phosphate (n-C18:1) → 1-octadec-11-enoyl-sn-glycerol 3-phosphate + H+ + Phosphate in the cytosol. Acyl-phosphate:glycerol-3-phosphate acyltransferase (C18:1), encoded by plsY [WP_075755397_1].
- 1-octadec-11-enoyl-sn-glycerol 3-phosphate + Cis-octadec-11-enoyl-[acyl-carrier protein] (n-C18:1) → Acyl carrier protein + 1,2-dioctadec-11-enoyl-sn-glycerol 3-phosphate in the cytosol. 1-octadec-7-enoyl-sn-glycerol 3-phosphate O-acyltransferase (n-C18:1) (EC 2.3.1.51), encoded by SPSPH_RS09360 [WP_075755377_1].
- CTP + H+ + 1,2-dioctadec-11-enoyl-sn-glycerol 3-phosphate → CDP-1,2-dioctadec-11-enoylglycerol + Diphosphate in the cytosol. CDP-diacylglycerol synthetase (n-C18:1) (EC 2.7.7.41), encoded by SPSPH_RS08800 [WP_075755148_1] or WP_075756027.1.
- CDP-1,2-dioctadec-11-enoylglycerol + Glycerol 3-phosphate → CMP + H+ + Phosphatidylglycerophosphate (dioctadec-11-enoyl, n-C18:1) in the cytosol. Phosphatidylglycerol synthase (n-C18:1) (EC 2.7.8.5), no gene assigned.
- H2O + Phosphatidylglycerophosphate (dioctadec-11-enoyl, n-C18:1) → Phosphatidylglycerol (dioctadec-11-enoyl, n-C18:1) + Phosphate in the cytosol. Phosphatidylglycerol phosphate phosphatase (n-C18:1) (EC 3.1.3.27), no gene assigned.
- CDP-1,2-dioctadec-11-enoylglycerol + L-Serine → CMP + H+ + Phosphatidylserine (dioctadec-11-enoyl, n-C18:1) in the cytosol. Phosphatidylserine syntase (n-C18:1) (EC 2.7.8.8), encoded by pssA [WP_075755643_1].
- H+ + Phosphatidylserine (dioctadec-11-enoyl, n-C18:1) → CO2 + Phosphatidylethanolamine (dioctadec-11-enoyl, n-C18:1) in the cytosol. Phosphatidylserine decarboxylase (n-C18:1) (EC 4.1.1.65), encoded by SPSPH_RS10600 [WP_075755644_1].
- Acetol + H+ + Nicotinamide adenine dinucleotide - reduced → (R)-Propane-1,2-diol + Nicotinamide adenine dinucleotide in the cytosol. Aldose reductase (acetol), encoded by SPSPH_RS20710 [WP_075756101_1].
- 1,2-Diacyl-sn-glycerol (ditetradecanoyl, n-C14:0) + ATP → ADP + H+ + 1,2-ditetradecanoyl-sn-glycerol 3-phosphate in the cytosol. Diacylglycerol kinase (n-C14:0), encoded by SPSPH_RS09660 [WP_075755479_1].
- 1,2-Diacyl-sn-glycerol (dioctadecanoyl, n-C18:0) + ATP → ADP + H+ + 1,2-dioctadecanoyl-sn-glycerol 3-phosphate in the cytosol. Diacylglycerol kinase (n-C18:0), encoded by SPSPH_RS09660 [WP_075755479_1].
- 1,2-Diacyl-sn-glycerol (dioctadec-11-enoyl, n-C18:1) + ATP → ADP + H+ + 1,2-dioctadec-11-enoyl-sn-glycerol 3-phosphate in the cytosol. Diacylglycerol kinase (n-C18:1), encoded by SPSPH_RS09660 [WP_075755479_1].
- Glycerophosphoglycerol + H2O → Glycerol + Glycerol 3-phosphate + H+ in the cytosol. Glycerophosphodiester phosphodiesterase (Glycerophosphoglycerol) (EC 3.1.4.46), encoded by SPSPH_RS19235 [WP_075757741_1].
- Glycerol 3-phosphate + Palmitoyl-ACP (n-C16:0ACP) → 1-hexadecanoyl-sn-glycerol 3-phosphate + Acyl carrier protein in the cytosol. Glycerol-3-phosphate acyltransferase (C16:0) (EC 2.3.1.15), encoded by plsY [WP_075755397_1].
- Glycerol 3-phosphate + Cis-hexadec-9-enoyl-[acyl-carrier protein] (n-C16:1) → 1-hexadec-9-enoyl-sn-glycerol 3-phosphate + Acyl carrier protein in the cytosol. Glycerol-3-phosphate acyltransferase (C16:1) (EC 2.3.1.15), encoded by plsY [WP_075755397_1].
- Glycerol 3-phosphate + Octadecanoyl-ACP (n-C18:0ACP) → 1-octadecanoyl-sn-glycerol 3-phosphate + Acyl carrier protein in the cytosol. Glycerol-3-phosphate acyltransferase (C18:0) (EC 2.3.1.15), encoded by plsY [WP_075755397_1].
- Glycerol 3-phosphate + Cis-octadec-11-enoyl-[acyl-carrier protein] (n-C18:1) → 1-octadec-11-enoyl-sn-glycerol 3-phosphate + Acyl carrier protein in the cytosol. Glycerol-3-phosphate acyltransferase (C18:1) (EC 2.3.1.15), encoded by plsY [WP_075755397_1].
- Glycerol 3-phosphate + Nicotinamide adenine dinucleotide ⇌ Dihydroxyacetone phosphate + H+ + Nicotinamide adenine dinucleotide - reduced in the cytosol. Glycerol-3-phosphate dehydrogenase (NAD) (EC 1.1.1.94), encoded by SPSPH_RS09420 [WP_075755399_1] or SPSPH_RS19510 [WP_075757688_1].
- Glycerol 3-phosphate + Menaquinone 7 → Dihydroxyacetone phosphate + Menaquinol 7 in the cytosol. Glycerol 3 phosphate dehydrogenase  menaquinone 7, no gene assigned.
- H2O + 1,2-ditetradecanoyl-sn-glycerol 3-phosphate → 1,2-Diacyl-sn-glycerol (ditetradecanoyl, n-C14:0) + Phosphate in the periplasm. Phosphatidate phosphatase (periplasmic, n-C14:0), no gene assigned.
- H2O + 1,2-dioctadecanoyl-sn-glycerol 3-phosphate → 1,2-Diacyl-sn-glycerol (dioctadecanoyl, n-C18:0) + Phosphate in the periplasm. Phosphatidate phosphatase (periplasmic, n-C18:0), no gene assigned.
- H2O + 1,2-dioctadec-11-enoyl-sn-glycerol 3-phosphate → 1,2-Diacyl-sn-glycerol (dioctadec-11-enoyl, n-C18:1) + Phosphate in the periplasm. Phosphatidate phosphatase (periplasmic, n-C18:1), no gene assigned.
- H2O + 1,2-didodecanoyl-sn-glycerol 3-phosphate → 1-dodecanoyl-sn-glycerol 3-phosphate + Dodecanoate (n-C12:0) + H+ in the periplasm. Phospholipase A2 (phosphatidate, n-C12:0) (periplasm) (EC 3.1.1.4), no gene assigned.
- 1-dodecanoyl-sn-glycerol 3-phosphate + H2O → Dodecanoate (n-C12:0) + Glycerol 3-phosphate + H+ in the periplasm. Lysophospholipase L1 (2-acylglycerophosphotidate, n-C12:0) (periplasm) (EC 3.1.1.5), encoded by SPSPH_RS14375 [WP_075757542_1] or WP_083945545.1.
- H2O + 1,2-ditetradecanoyl-sn-glycerol 3-phosphate → 1-tetradecanoyl-sn-glycerol 3-phosphate + H+ + Tetradecanoate (n-C14:0) in the periplasm. Phospholipase A2 (phosphatidate, n-C14:0) (periplasm) (EC 3.1.1.4), no gene assigned.
- 1-tetradecanoyl-sn-glycerol 3-phosphate + H2O → Glycerol 3-phosphate + H+ + Tetradecanoate (n-C14:0) in the periplasm. Lysophospholipase L1 (2-acylglycerophosphotidate, n-C14:0) (periplasm) (EC 3.1.1.5), encoded by SPSPH_RS14375 [WP_075757542_1] or WP_083945545.1.
- H2O + 1,2-ditetradec-7-enoyl-sn-glycerol 3-phosphate → 1-tetradec-7-enoyl-sn-glycerol 3-phosphate + H+ + Tetradecenoate (n-C14:1) in the periplasm. Phospholipase A2 (phosphatidate, n-C14:1) (periplasm) (EC 3.1.1.4), no gene assigned.
- 1-tetradec-7-enoyl-sn-glycerol 3-phosphate + H2O → Glycerol 3-phosphate + H+ + Tetradecenoate (n-C14:1) in the periplasm. Lysophospholipase L1 (2-acylglycerophosphotidate, n-C14:1) (periplasm) (EC 3.1.1.5), encoded by SPSPH_RS14375 [WP_075757542_1] or WP_083945545.1.
- H2O + 1,2-dihexadecanoyl-sn-glycerol 3-phosphate → 1-hexadecanoyl-sn-glycerol 3-phosphate + H+ + Hexadecanoate (n-C16:0) in the periplasm. Phospholipase A2 (phosphatidate, n-C16:0) (periplasm) (EC 3.1.1.4), no gene assigned.
- 1-hexadecanoyl-sn-glycerol 3-phosphate + H2O → Glycerol 3-phosphate + H+ + Hexadecanoate (n-C16:0) in the periplasm. Lysophospholipase L1 (2-acylglycerophosphotidate, n-C16:0) (periplasm) (EC 3.1.1.5), encoded by SPSPH_RS14375 [WP_075757542_1] or WP_083945545.1.
- H2O + 1,2-dihexadec-9-enoyl-sn-glycerol 3-phosphate → 1-hexadec-9-enoyl-sn-glycerol 3-phosphate + H+ + Hexadecenoate (n-C16:1) in the periplasm. Phospholipase A2 (phosphatidate, n-C16:1) (periplasm), no gene assigned.
- 1-hexadec-9-enoyl-sn-glycerol 3-phosphate + H2O → Glycerol 3-phosphate + H+ + Hexadecenoate (n-C16:1) in the periplasm. Lysophospholipase L1 (2-acylglycerophosphotidate, n-C16:1) (periplasm), encoded by SPSPH_RS14375 [WP_075757542_1] or WP_083945545.1.
- H2O + Phosphatidylethanolamine (didodecanoyl, n-C12:0) → 1-Acyl-sn-glycero-3-phosphoethanolamine (n-C12:0) + Dodecanoate (n-C12:0) + H+ in the periplasm. Phospholipase A2 (phosphatidylethanolamine, n-C12:0) (periplasm), no gene assigned.
- 1-Acyl-sn-glycero-3-phosphoethanolamine (n-C12:0) + H2O → Dodecanoate (n-C12:0) + Sn-Glycero-3-phosphoethanolamine + H+ in the periplasm. Lysophospholipase L1 (2-acylglycerophosphoethanolamine, n-C12:0) (periplasm), encoded by SPSPH_RS14375 [WP_075757542_1] or WP_083945545.1.
- H2O + Phosphatidylethanolamine (ditetradecanoyl, n-C14:0) → 1-Acyl-sn-glycero-3-phosphoethanolamine (n-C14:0) + H+ + Tetradecanoate (n-C14:0) in the periplasm. Phospholipase A2 (phosphatidylethanolamine, n-C14:0) (periplasm), no gene assigned.
- 1-Acyl-sn-glycero-3-phosphoethanolamine (n-C14:0) + H2O → Sn-Glycero-3-phosphoethanolamine + H+ + Tetradecanoate (n-C14:0) in the periplasm. Lysophospholipase L1 (2-acylglycerophosphoethanolamine, n-C14:0) (periplasm), encoded by SPSPH_RS14375 [WP_075757542_1] or WP_083945545.1.
- H2O + Phosphatidylethanolamine (ditetradec-7-enoyl, n-C14:1) → 1-Acyl-sn-glycero-3-phosphoethanolamine (n-C14:1) + H+ + Tetradecenoate (n-C14:1) in the periplasm. Phospholipase A2 (phosphatidylethanolamine, n-C14:1) (periplasm), no gene assigned.
- 1-Acyl-sn-glycero-3-phosphoethanolamine (n-C14:1) + H2O → Sn-Glycero-3-phosphoethanolamine + H+ + Tetradecenoate (n-C14:1) in the periplasm. Lysophospholipase L1 (2-acylglycerophosphoethanolamine, n-C14:1) (periplasm), encoded by SPSPH_RS14375 [WP_075757542_1] or WP_083945545.1.
- H2O + Phosphatidylethanolamine (dihexadecanoyl, n-C16:0) → 1-Acyl-sn-glycero-3-phosphoethanolamine (n-C16:0) + H+ + Hexadecanoate (n-C16:0) in the periplasm. Phospholipase A2 (phosphatidylethanolamine, n-C16:0) (periplasm), no gene assigned.
- 1-Acyl-sn-glycero-3-phosphoethanolamine (n-C16:0) + H2O → Sn-Glycero-3-phosphoethanolamine + H+ + Hexadecanoate (n-C16:0) in the periplasm. Lysophospholipase L1 (2-acylglycerophosphoethanolamine, n-C16:0) (periplasm), encoded by SPSPH_RS14375 [WP_075757542_1] or WP_083945545.1.
- H2O + Phosphatidylethanolamine (dihexadec-9enoyl, n-C16:1) → 1-Acyl-sn-glycero-3-phosphoethanolamine (n-C16:1) + H+ + Hexadecenoate (n-C16:1) in the periplasm. Phospholipase A2 (phosphatidylethanolamine, n-C16:1) (periplasm), no gene assigned.
- 1-Acyl-sn-glycero-3-phosphoethanolamine (n-C16:1) + H2O → Sn-Glycero-3-phosphoethanolamine + H+ + Hexadecenoate (n-C16:1) in the periplasm. Lysophospholipase L1 (2-acylglycerophosphoethanolamine, n-C16:1) (periplasm), encoded by SPSPH_RS14375 [WP_075757542_1] or WP_083945545.1.
- H2O + Phosphatidylethanolamine (dioctadecanoyl, n-C18:0) → 1-Acyl-sn-glycero-3-phosphoethanolamine (n-C18:0) + H+ + Octadecanoate (n-C18:0) in the periplasm. Phospholipase A2 (phosphatidylethanolamine, n-C18:0) (periplasm), no gene assigned.
- 1-Acyl-sn-glycero-3-phosphoethanolamine (n-C18:0) + H2O → Sn-Glycero-3-phosphoethanolamine + H+ + Octadecanoate (n-C18:0) in the periplasm. Lysophospholipase L1 (2-acylglycerophosphoethanolamine, n-C18:0) (periplasm), encoded by SPSPH_RS14375 [WP_075757542_1] or WP_083945545.1.
- H2O + Phosphatidylethanolamine (dioctadec-11-enoyl, n-C18:1) → 1-Acyl-sn-glycero-3-phosphoethanolamine (n-C18:1) + H+ + Octadecenoate (n-C18:1) in the periplasm. Phospholipase A2 (phosphatidylethanolamine, n-C18:1) (periplasm), no gene assigned.
- 1-Acyl-sn-glycero-3-phosphoethanolamine (n-C18:1) + H2O → Sn-Glycero-3-phosphoethanolamine + H+ + Octadecenoate (n-C18:1) in the periplasm. Lysophospholipase L1 (2-acylglycerophosphoethanolamine, n-C18:1) (periplasm), encoded by SPSPH_RS14375 [WP_075757542_1] or WP_083945545.1.
- H2O + Phosphatidylglycerol (didodecanoyl, n-C12:0) → 1-Acyl-sn-glycero-3-phosphoglycerol (n-C12:0) + Dodecanoate (n-C12:0) + H+ in the periplasm. Phospholipase A2 (phosphatidylglycerol, n-C12:0) (periplasm), no gene assigned.
- 1-Acyl-sn-glycero-3-phosphoglycerol (n-C12:0) + H2O → Dodecanoate (n-C12:0) + Glycerophosphoglycerol + H+ in the periplasm. Lysophospholipase L1 (2-acylglycerophosphoglycerol, n-C12:0) (periplasm), encoded by SPSPH_RS14375 [WP_075757542_1] or WP_083945545.1.
- H2O + Phosphatidylglycerol (ditetradecanoyl, n-C14:0) → 1-Acyl-sn-glycero-3-phosphoglycerol (n-C14:0) + H+ + Tetradecanoate (n-C14:0) in the periplasm. Phospholipase A2 (phosphatidylglycerol, n-C14:0) (periplasm), no gene assigned.
- 1-Acyl-sn-glycero-3-phosphoglycerol (n-C14:0) + H2O → Glycerophosphoglycerol + H+ + Tetradecanoate (n-C14:0) in the periplasm. Lysophospholipase L1 (2-acylglycerophosphoglycerol, n-C14:0) (periplasm), encoded by SPSPH_RS14375 [WP_075757542_1] or WP_083945545.1.
- H2O + Phosphatidylglycerol (ditetradec-7-enoyl, n-C14:1) → 1-Acyl-sn-glycero-3-phosphoglycerol (n-C14:1) + H+ + Tetradecenoate (n-C14:1) in the periplasm. Phospholipase A2 (phosphatidylglycerol, n-C14:1) (periplasm), no gene assigned.
- 1-Acyl-sn-glycero-3-phosphoglycerol (n-C14:1) + H2O → Glycerophosphoglycerol + H+ + Tetradecenoate (n-C14:1) in the periplasm. Lysophospholipase L1 (2-acylglycerophosphoglycerol, n-C14:1) (periplasm), encoded by SPSPH_RS14375 [WP_075757542_1] or WP_083945545.1.
- H2O + Phosphatidylglycerol (dihexadecanoyl, n-C16:0) → 1-Acyl-sn-glycero-3-phosphoglycerol (n-C16:0) + H+ + Hexadecanoate (n-C16:0) in the periplasm. Phospholipase A2 (phosphatidylglycerol, n-C16:0) (periplasm), no gene assigned.
- 1-Acyl-sn-glycero-3-phosphoglycerol (n-C16:0) + H2O → Glycerophosphoglycerol + H+ + Hexadecanoate (n-C16:0) in the periplasm. Lysophospholipase L1 (2-acylglycerophosphoglycerol, n-C16:0) (periplasm), encoded by SPSPH_RS14375 [WP_075757542_1] or WP_083945545.1.
- H2O + Phosphatidylglycerol (dihexadec-9-enoyl, n-C16:1) → 1-Acyl-sn-glycero-3-phosphoglycerol (n-C16:1) + H+ + Hexadecenoate (n-C16:1) in the periplasm. Phospholipase A2 (phosphatidylglycerol, n-C16:1) (periplasm), no gene assigned.
- 1-Acyl-sn-glycero-3-phosphoglycerol (n-C16:1) + H2O → Glycerophosphoglycerol + H+ + Hexadecenoate (n-C16:1) in the periplasm. Lysophospholipase L1 (2-acylglycerophosphoglycerol, n-C16:1) (periplasm), encoded by SPSPH_RS14375 [WP_075757542_1] or WP_083945545.1.
- H2O + Phosphatidylglycerol (dioctadecanoyl, n-C18:0) → 1-Acyl-sn-glycero-3-phosphoglycerol (n-C18:0) + H+ + Octadecanoate (n-C18:0) in the periplasm. Phospholipase A2 (phosphatidylglycerol, n-C18:0) (periplasm), no gene assigned.
- 1-Acyl-sn-glycero-3-phosphoglycerol (n-C18:0) + H2O → Glycerophosphoglycerol + H+ + Octadecanoate (n-C18:0) in the periplasm. Lysophospholipase L1 (2-acylglycerophosphoglycerol, n-C18:0) (periplasm), encoded by SPSPH_RS14375 [WP_075757542_1] or WP_083945545.1.
- H2O + Phosphatidylglycerol (dioctadec-11-enoyl, n-C18:1) → 1-Acyl-sn-glycero-3-phosphoglycerol (n-C18:1) + H+ + Octadecenoate (n-C18:1) in the periplasm. Phospholipase A2 (phosphatidylglycerol, n-C18:1) (periplasm), no gene assigned.
- 1-Acyl-sn-glycero-3-phosphoglycerol (n-C18:1) + H2O → Glycerophosphoglycerol + H+ + Octadecenoate (n-C18:1) in the periplasm. Lysophospholipase L1 (2-acylglycerophosphoglycerol, n-C18:1) (periplasm), encoded by SPSPH_RS14375 [WP_075757542_1] or WP_083945545.1.

Subsystem: Glycerophospholipid metabolism